A KEGG organism pathway
Organism: Skermania pinensis (Prokaryotes > Bacteria > Actinomycetota > Skermania)
Derived from the reference map by orthology, which does not show that the pathway is active here.

Genes:
- KV203_03470: DNA-directed RNA polymerase subunit beta [K03043; EC 2.7.7.6]
- KV203_03475: DNA-directed RNA polymerase subunit beta' [K03046; EC 2.7.7.6]
- KV203_04165: DNA-directed RNA polymerase subunit alpha [K03040; EC 2.7.7.6]
- rpoZ (KV203_09285): DNA-directed RNA polymerase subunit omega [K03060; EC 2.7.7.6]

Name of this pathway: RNA polymerase - Skermania pinensis
KEGG pathway spin03020
Class: Genetic Information Processing > Transcription
